FAD biosynthesis in Candidatus Phaeomarinibacter ectocarpi

Class: Cofactor biosynthesis. Proteins placed by automatic annotation (unreviewed entries).

Sub-pathway: FAD from FMN
Step 1 of 1: FAD synthase (EC 2.7.7.2); riboflavin kinase (EC 2.7.1.26). Genes: BN1012_Phect2164 (X5MDQ2)
  FMN + ATP + H(+) = FAD + diphosphate [RHEA:17237]
  riboflavin + ATP = FMN + ADP + H(+) [RHEA:14357]
